# Inositol phosphate metabolism - Beijerinckiaceae bacterium RH AL1
KEGG pathway bbar00562
Organism: Beijerinckiaceae bacterium RH AL1 (Prokaryotes > Bacteria > Alphaproteobacteria > unclassified Beijerinckiaceae)
Projected from a reference pathway through KEGG orthologs, so not all of it need apply to this organism.
Class: Metabolism > Carbohydrate metabolism

[Reactions]
- 1D-myo-Inositol 3-phosphate => myo-Inositol. 1D-myo-Inositol 3-phosphate + H2O <=> myo-Inositol + Orthophosphate (R01187, EC 3.1.3.25). Catalysed by myo-inositol-1(or 4)-monophosphatase: RHAL1_03455, suhB (RHAL1_04167).
- Inositol 1-phosphate => myo-Inositol. Inositol 1-phosphate + H2O <=> myo-Inositol + Orthophosphate (R01185, EC 3.1.3.25). Catalysed by myo-inositol-1(or 4)-monophosphatase: RHAL1_03455, suhB.
- 3-Oxopropanoate => Acetyl-CoA. 3-Oxopropanoate + CoA + NAD+ <=> Acetyl-CoA + CO2 + NADH + H+ (R00705, EC 1.2.1.18, 1.2.1.27). Catalysed by malonate-semialdehyde dehydrogenase (acetylating) / methylmalonate-semialdehyde dehydrogenase: bauC (RHAL1_01474).
- 3-Oxopropanoate => Acetyl-CoA. 3-Oxopropanoate + CoA + NADP+ <=> Acetyl-CoA + CO2 + NADPH + H+ (R00706, EC 1.2.1.18). Catalysed by malonate-semialdehyde dehydrogenase (acetylating) / methylmalonate-semialdehyde dehydrogenase: bauC.
- Glycerone phosphate => D-Glyceraldehyde 3-phosphate. D-Glyceraldehyde 3-phosphate <=> Glycerone phosphate (R01015, EC 5.3.1.1). Catalysed by triosephosphate isomerase (TIM): tpiA (RHAL1_01819).
- myo-Inositol 4-phosphate => myo-Inositol. myo-Inositol 4-phosphate + H2O <=> myo-Inositol + Orthophosphate (R01186, EC 3.1.3.25). Catalysed by myo-inositol-1(or 4)-monophosphatase: RHAL1_03455, suhB.
- D-Glucose 6-phosphate <=> 1D-myo-Inositol 3-phosphate (R07324, EC 5.5.1.4). Catalysed by myo-inositol-1-phosphate synthase: ino (RHAL1_03208), RHAL1_03669.
